Organism: Mus musculus (translated from human by orthology)

Regulation collected from pathway and interaction resources:
Jaml (Junctional adhesion molecule-like) acts on [this gene product] [ICELLNET; PMID 35922511]
Lrpap1 (Alpha-2-macroglobulin receptor-associated protein) acts on [this gene product] [Cellinker; PMID 32589946]
Ror2 (Tyrosine-protein kinase transmembrane receptor ROR2) acts on [this gene product] [Cellinker; PMID 32589946]
Siglec12 (Sialic acid-binding Ig-like lectin 12) acts on [this gene product] [Cellinker; PMID 32589946]
Foxa2 (Hepatocyte nuclear factor 3-beta) induces transcription of [this gene product] [ExTRI, NTNU.Curated; PMID 20627121]
Foxp3 (Forkhead box protein P3) regulates transcription of [this gene product] [HTRIdb; PMID 20554955]
Jun (Transcription factor Jun) induces transcription of [this gene product] [NTNU.Curated; PMID 20627121]
Rreb1 (Ras-responsive element-binding protein 1) induces transcription of [this gene product] [ExTRI, NTNU.Curated; PMID 20627121]
Binding partners, no direction known: Tcn2 [HINT, IntAct, KEGG; PMID 27411955, 35218573]

Target: Cd320
Identifier: Q9Z1P5
Protein name: CD320 antigen